Lipoprotein biosynthesis (diacylglyceryl transfer) in Owenweeksia hongkongensis DSM 17368

Class: Protein modification. Proteins placed by automatic annotation (unreviewed entries).

Member: phosphatidylglycerol--prolipoprotein diacylglyceryl transferase (EC 2.5.1.145). Genes: lgt (Oweho_3095, G8R325)
  L-cysteinyl-[prolipoprotein] + a 1,2-diacyl-sn-glycero-3-phospho-(1'-sn-glycerol) = an S-1,2-diacyl-sn-glyceryl-L-cysteinyl-[prolipoprotein] + sn-glycerol 1-phosphate + H(+) [RHEA:56712]
